Organism: Hyaloscypha bicolor E. Proteins placed by automatic annotation (unreviewed entries).

Other members. Genes: K444DRAFT_608319 (A0A2J6TRV0)

Pathway: chlorophyll degradation (porphyrin-containing compound metabolism) in Hyaloscypha bicolor E.
